# Protein translocation > endoplasmic reticulum > co-translational insertion system > Sec61 subcomplex

Organism: Erigeron canadensis
Source: MapMan bin assignment (PLAZA 5.0)

Protein translocation > endoplasmic reticulum > co-translational insertion system > Sec61 subcomplex > subunit alpha (2):
- ECA234G4861
- ECA248G0006

Protein translocation > endoplasmic reticulum > co-translational insertion system > Sec61 subcomplex > subunit beta (2):
- ECA234G3676
- ECA233G1629

Protein translocation > endoplasmic reticulum > co-translational insertion system > Sec61 subcomplex > subunit gamma (2):
- ECA238G3177
- ECA246G1746

Identifier: 23.3.1.3
Parent bin: Protein translocation > endoplasmic reticulum > co-translational insertion system
Child terms with annotated genes: Protein translocation > endoplasmic reticulum > co-translational insertion system > Sec61 subcomplex > subunit alpha (2); Protein translocation > endoplasmic reticulum > co-translational insertion system > Sec61 subcomplex > subunit beta (2); Protein translocation > endoplasmic reticulum > co-translational insertion system > Sec61 subcomplex > subunit gamma (2)
